Organism: Cylicostephanus goldi. Proteins placed by automatic annotation (unreviewed entries).

Other members. Genes: CGOC_LOCUS11724 (A0A3P7N3D0)

Pathway: L-kynurenine degradation (amino-acid degradation) in Cylicostephanus goldi.
